Gpr37l1
Organism: Rattus norvegicus
Protein name: G protein-coupled receptor 37-like 1

Ligands in cell-cell communication lists:
Psap (Prosaposin): listed by ConnectomeDB2025; inferred from the human pair; PMID 23690594